Prostaglandin biosynthesis in Arachis hypogaea

Class: Lipid metabolism. Proteins placed by automatic annotation (unreviewed entries).

Member: prostaglandin-E synthase (EC 5.3.99.3). Genes: Ahy_A08g037671 (A0A445BRF1), Ahy_A07g034715 (A0A445CCL8), Ahy_A05g022856 (A0A445D1R4)
  prostaglandin H2 = prostaglandin E2 [RHEA:12893]
  prostaglandin H2 = (12S)-hydroxy-(5Z,8E,10E)-heptadecatrienoate + malonaldehyde [RHEA:48644]
